TRNA-queuosine biosynthesis in Neorickettsia findlayensis

Class: tRNA modification. Proteins placed by automatic annotation (unreviewed entries).

Member: tRNA-guanosine(34) preQ1 transglycosylase (EC 2.4.2.29). Genes: tgt (GP480_00070, A0A6P1GAC3)
  7-aminomethyl-7-carbaguanine + guanosine(34) in tRNA = 7-aminomethyl-7-carbaguanosine(34) in tRNA + guanine [RHEA:24104]
